Protoporphyrin-IX biosynthesis in Eimeria praecox

Class: Porphyrin-containing compound metabolism. Proteins placed by automatic annotation (unreviewed entries).

Sub-pathway: coproporphyrinogen-III from 5-aminolevulinate
Step 1 of 4: porphobilinogen synthase (EC 4.2.1.24). Genes: EPH_0053900 (U6H0A2)
  2 5-aminolevulinate = porphobilinogen + 2 H2O + H(+) [RHEA:24064]

Not placed at a step:
Other members. Genes: EPH_0014740 (U6H049), EPH_0025200 (U6H4C3), EPH_0023710 (U6H8T8)
